L-lysine biosynthesis via DAP pathway in Halothermothrix orenii H 168

Class: Amino-acid biosynthesis. Proteins placed by automatic annotation (unreviewed entries).

Sub-pathway: (S)-tetrahydrodipicolinate from L-aspartate
Step 1 of 4: aspartate kinase (EC 2.7.2.4). Genes: Hore_08040 (B8CW92), Hore_08680 (B8CWF5)
  L-aspartate + ATP = 4-phospho-L-aspartate + ADP [RHEA:23776]
Step 2 of 4: aspartate-semialdehyde dehydrogenase (EC 1.2.1.11). Genes: asd (Hore_08670, B8CWF4)
  L-aspartate 4-semialdehyde + phosphate + NADP(+) = 4-phospho-L-aspartate + NADPH + H(+) [RHEA:24284]
Step 3 of 4: 4-hydroxy-tetrahydrodipicolinate synthase (EC 4.3.3.7). Genes: dapA (Hore_08690, B8CWF6)
  L-aspartate 4-semialdehyde + pyruvate = (2S,4S)-4-hydroxy-2,3,4,5-tetrahydrodipicolinate + H2O + H(+) [RHEA:34171]
Step 4 of 4: 4-hydroxy-tetrahydrodipicolinate reductase (EC 1.17.1.8). Genes: dapB (Hore_08640, B8CWF1)
  (S)-2,3,4,5-tetrahydrodipicolinate + NAD(+) + H2O = (2S,4S)-4-hydroxy-2,3,4,5-tetrahydrodipicolinate + NADH + H(+) [RHEA:35323]
  (S)-2,3,4,5-tetrahydrodipicolinate + NADP(+) + H2O = (2S,4S)-4-hydroxy-2,3,4,5-tetrahydrodipicolinate + NADPH + H(+) [RHEA:35331]

Sub-pathway: L-lysine from DL-2,6-diaminopimelate
Step 1 of 1: diaminopimelate decarboxylase (EC 4.1.1.20). Genes: lysA (Hore_07140, B8CW02)
  meso-2,6-diaminopimelate + H(+) = L-lysine + CO2 [RHEA:15101]
